# Arginine biosynthesis - Thioalkalivibrio paradoxus
KEGG pathway tti00220
Organism: Thioalkalivibrio paradoxus (Prokaryotes > Bacteria > other Gammaproteobacteria > Thioalkalivibrio)
Derived from the reference map by orthology, which does not show that the pathway is active here.
Class: Metabolism > Amino acid metabolism

Ornithine biosynthesis, glutamate => ornithine (module M00028, complete in this genome)
1) L-Glutamate => N-Acetyl-L-glutamate. Acetyl-CoA + L-Glutamate <=> CoA + N-Acetyl-L-glutamate (R00259, EC 2.3.1.1). Catalysed by glutamate N-acetyltransferase / amino-acid N-acetyltransferase: argJ (THITH_14415); amino-acid N-acetyltransferase: THITH_15420.
2) N-Acetyl-L-glutamate => N-Acetyl-L-glutamate 5-phosphate. ATP + N-Acetyl-L-glutamate <=> ADP + N-Acetyl-L-glutamate 5-phosphate (R02649, EC 2.7.2.8). Catalysed by acetylglutamate kinase: THITH_15685.
3) N-Acetyl-L-glutamate 5-phosphate => N-Acetyl-L-glutamate 5-semialdehyde. N-Acetyl-L-glutamate 5-semialdehyde + Orthophosphate + NADP+ <=> N-Acetyl-L-glutamate 5-phosphate + NADPH + H+ (R03443, EC 1.2.1.38). Catalysed by N-acetyl-gamma-glutamyl-phosphate reductase: argC (THITH_02540).
4) N-Acetyl-L-glutamate 5-semialdehyde => N-Acetylornithine. N-Acetylornithine + 2-Oxoglutarate <=> N-Acetyl-L-glutamate 5-semialdehyde + L-Glutamate (R02283, EC 2.6.1.11). Catalysed by acetylornithine/N-succinyldiaminopimelate aminotransferase: THITH_09985.
5) N-Acetylornithine => L-Ornithine. N-Acetylornithine + H2O <=> Acetate + L-Ornithine (R00669, EC 3.5.1.16). Catalysed by acetylornithine deacetylase: THITH_06970. Alternatively: N-Acetylornithine + L-Glutamate <=> L-Ornithine + N-Acetyl-L-glutamate (R02282, EC 2.3.1.35). Catalysed by glutamate N-acetyltransferase / amino-acid N-acetyltransferase: argJ.

Arginine biosynthesis, ornithine => arginine (module M00844, complete in this genome)
1) Carbamoyl phosphate + L-Ornithine => L-Citrulline. Carbamoyl phosphate + L-Ornithine <=> Orthophosphate + L-Citrulline (R01398, EC 2.1.3.3). Catalysed by ornithine carbamoyltransferase: THITH_09990.
2) L-Citrulline + L-Aspartate => N-(L-Arginino)succinate. ATP + L-Citrulline + L-Aspartate <=> AMP + Diphosphate + N-(L-Arginino)succinate (R01954, EC 6.3.4.5). Catalysed by argininosuccinate synthase: THITH_14735.
3) N-(L-Arginino)succinate => L-Arginine + Fumarate. N-(L-Arginino)succinate <=> Fumarate + L-Arginine (R01086, EC 4.3.2.1). Catalysed by argininosuccinate lyase: THITH_00075.

Ornithine-ammonia cycle (module M00978, partly present)
1) Ammonia => L-Glutamine. ATP + L-Glutamate + Ammonia <=> ADP + Orthophosphate + L-Glutamine (R00253, EC 6.3.1.2). Catalysed by glutamine synthetase: glnA (THITH_01270).
2) L-Glutamine => Carbamoyl phosphate. 2 ATP + L-Glutamine + HCO3- + H2O <=> 2 ADP + Orthophosphate + L-Glutamate + Carbamoyl phosphate (R00575, EC 6.3.5.5). Catalysed by carbamoyl-phosphate synthase large subunit: carB (THITH_13040); carbamoyl-phosphate synthase small subunit: THITH_13045.
3) Carbamoyl phosphate => L-Citrulline. Reaction R01398 (THITH_09990), as in step 1 of module M00844.
4) L-Citrulline => N-(L-Arginino)succinate. Reaction R01954 (THITH_14735), as in step 2 of module M00844.
5) N-(L-Arginino)succinate => L-Arginine. Reaction R01086 (THITH_00075), as in step 3 of module M00844.
6) L-Arginine => CO2 + Ammonia. Reaction R13308. No gene is listed for this step.

Further reactions
- N-Acetyl-L-citrulline => L-Citrulline. N-Acetyl-L-citrulline + H2O <=> Acetate + L-Citrulline (R09107, EC 3.5.1.16). Catalysed by acetylornithine deacetylase: THITH_06970.
- L-Glutamate <=> Ammonia. L-Glutamate + NAD+ + H2O <=> 2-Oxoglutarate + Ammonia + NADH + H+ (R00243, EC 1.4.1.3). Catalysed by glutamate dehydrogenase (NAD(P)+): THITH_09020.
- L-Glutamate <=> Ammonia. L-Glutamate + NADP+ + H2O <=> 2-Oxoglutarate + Ammonia + NADPH + H+ (R00248, EC 1.4.1.3, 1.4.1.4). Catalysed by glutamate dehydrogenase (NAD(P)+): THITH_09020; glutamate dehydrogenase (NADP+): THITH_07460.
- L-Glutamine => Ammonia. L-Glutamine + H2O <=> L-Glutamate + Ammonia (R00256, EC 6.3.5.5). Catalysed by carbamoyl-phosphate synthase large subunit: carB; carbamoyl-phosphate synthase small subunit: THITH_13045.
- 2-Oxoglutarate => L-Glutamate. L-Aspartate + 2-Oxoglutarate <=> Oxaloacetate + L-Glutamate (R00355, EC 2.6.1.1). Catalysed by aspartate aminotransferase: THITH_08605.

Modules complete in this genome
- Ornithine biosynthesis, glutamate => ornithine (M00028)
- Arginine biosynthesis, ornithine => arginine (M00844)
